Ubiquinone and other terpenoid-quinone biosynthesis - Roseimaritima ulvae
KEGG pathway rul00130
Organism: Roseimaritima ulvae (Prokaryotes > Bacteria > Planctomycetota > Roseimaritima)
Derived from the reference map by orthology, which does not show that the pathway is active here.
Class: Metabolism > Metabolism of cofactors and vitamins

Ubiquinone (UQ), also called coenzyme Q, and plastoquinone (PQ) are electron carriers in oxidative phosphorylation and photosynthesis, respectively. The quinoid nucleus of ubiquinone is derived from the shikimate pathway; 4-hydroxybenzoate is directly formed from chorismate in bacteria, while it can be formed from either chorismate or tyrosine in yeast. The following biosynthesis of terpenoid moiety involves reactions of prenylation, decarboxylation, and three hydroxylations alternating with three methylations. The order of these reactions are somewhat different between bacteria and yeast. Phylloquinone (vitamin K1), menaquinone (vitamin K2), and tocopherol (vitamin E) are fat-soluble vitamins. Phylloquinone is a compound present in all photosynthetic plants serving as a cofactor for photosystem I-mediated electron transport. Menaquinone is an obligatory component of the electron-transfer pathway in bacteria.

Menaquinone biosynthesis, futalosine pathway (module M00930, complete in this genome)
1. Chorismate => 3-[(1-Carboxyvinyl)oxy]benzoate. Chorismate <=> 3-[(1-Carboxyvinyl)oxy]benzoate + H2O (R10666, EC 4.2.1.151). Catalysed by chorismate dehydratase: mqnA (UC8_39790).
2. 3-[(1-Carboxyvinyl)oxy]benzoate => 6-Amino-6-deoxyfutalosine. S-Adenosyl-L-methionine + 3-[(1-Carboxyvinyl)oxy]benzoate + H2O <=> 6-Amino-6-deoxyfutalosine + L-Methionine + HCO3- (R10667, EC 2.5.1.120). Catalysed by aminodeoxyfutalosine synthase: mqnE_1 (UC8_19200).
3. 6-Amino-6-deoxyfutalosine => Futalosine. 6-Amino-6-deoxyfutalosine + H2O <=> Futalosine + Ammonia (R10695, EC 3.5.4.40). Catalysed by aminodeoxyfutalosine deaminase: UC8_17230.
4. Futalosine => Dehypoxanthine futalosine. Futalosine + H2O <=> Dehypoxanthine futalosine + Hypoxanthine (R08587, EC 3.2.2.26). Catalysed by futalosine hydrolase: mqnB (UC8_17830).
5. Dehypoxanthine futalosine => Cyclic dehypoxanthine futalosine. Dehypoxanthine futalosine + S-Adenosyl-L-methionine <=> Cyclic dehypoxanthine futalosine + 5'-Deoxyadenosine + L-Methionine (R08588, EC 1.21.98.1). Catalysed by cyclic dehypoxanthinyl futalosine synthase: mqnE_2 (UC8_39800).
6. Cyclic dehypoxanthine futalosine => 1,4-Dihydroxy-6-naphthoate. Cyclic dehypoxanthine futalosine <=> 1,4-Dihydroxy-6-naphthoate + Glycerone (R08589, EC 4.1.99.29). Catalysed by 5,8-dihydroxy-2-naphthoate synthase: mqnD (UC8_19180).

Further reactions
- 4-Hydroxybenzoate + all-trans-Polyprenyl diphosphate => 4-Hydroxy-3-polyprenylbenzoate. all-trans-Polyprenyl diphosphate + 4-Hydroxybenzoate <=> 4-Hydroxy-3-polyprenylbenzoate + Diphosphate (R05000, EC 2.5.1.39). Catalysed by 4-hydroxybenzoate polyprenyltransferase: ubiA (UC8_19210).
- 2-Methoxy-6-all-trans-polyprenyl-1,4-benzoquinol => 5-Methoxy-2-methyl-3-(all-trans-polyprenyl)benzene-1,4-diol. S-Adenosyl-L-methionine + 2-Methoxy-6-all-trans-polyprenyl-1,4-benzoquinol <=> S-Adenosyl-L-homocysteine + 5-Methoxy-2-methyl-3-(all-trans-polyprenyl)benzene-1,4-diol (R09737, EC 2.1.1.201). Catalysed by demethylmenaquinone methyltransferase / 2-methoxy-6-polyprenyl-1,4-benzoquinol methylase: ubiE_2 (UC8_19230).
- Demethylmenaquinol => Menaquinol. Demethylmenaquinol + S-Adenosyl-L-methionine <=> Menaquinol + S-Adenosyl-L-homocysteine (R09736, EC 2.1.1.163). Catalysed by demethylmenaquinone methyltransferase / 2-methoxy-6-polyprenyl-1,4-benzoquinol methylase: ubiE_2.
- 4-Hydroxy-3-polyprenylbenzoate => 2-Polyprenylphenol. 2-Polyprenylphenol + CO2 <=> 4-Hydroxy-3-polyprenylbenzoate (R04985, EC 4.1.1.98). Catalysed by 4-hydroxy-3-polyprenylbenzoate decarboxylase: UC8_18160; flavin prenyltransferase: UC8_19220.
- Phylloquinone => Phylloquinol. Phylloquinone + NADH + H+ <=> Phylloquinol + NAD+ (R03816, EC 1.6.5.2). Catalysed by NAD(P)H dehydrogenase (quinone): qorB (UC8_28310).
- Menaquinone => Menaquinol. Menaquinone + H+ + NADH <=> Menaquinol + NAD+ (R02964, EC 1.6.5.2). Catalysed by NAD(P)H dehydrogenase (quinone): qorB.
- 2-Polyprenyl-6-methoxy-1,4-benzoquinone + S-Adenosyl-L-methionine <=> 2-Polyprenyl-3-methyl-6-methoxy-1,4-benzoquinone + S-Adenosyl-L-homocysteine (R08774). Catalysed by demethylmenaquinone methyltransferase / 2-methoxy-6-polyprenyl-1,4-benzoquinol methylase: ubiE_2.

Modules complete in this genome
- Menaquinone biosynthesis, futalosine pathway (M00930)
